Cell division > DNA replication > initiation > MCM8-9 auxiliary complex
Physcomitrium patens, MapMan bin assignment (MapMan store resource 542)

Identifier: 13.1.2.2
Parent bin: Cell division > DNA replication > initiation
Child terms with annotated genes: Cell division > DNA replication > initiation > MCM8-9 auxiliary complex > component MCM8 (1); Cell division > DNA replication > initiation > MCM8-9 auxiliary complex > component MCM9 (1)

Cell division > DNA replication > initiation > MCM8-9 auxiliary complex > component MCM8 (1):
pp3c24_12060v3.1

Cell division > DNA replication > initiation > MCM8-9 auxiliary complex > component MCM9 (1):
- pp3c8_2220v3.1
